Folate transport and metabolism - Corynebacterium gottingense
KEGG pathway cgoi04981
Organism: Corynebacterium gottingense (Prokaryotes > Bacteria > Actinomycetota > Corynebacterium)
Genes are placed on KEGG's reference pathway by orthology. The organism may not use every step.
Only part of this genome's gene assignments is listed here.
Class: Organismal Systems > Digestive system

Genes:
- folA (CGOTT_03460): Dihydrofolate reductase [K00287; EC 1.5.1.3]
- thyA (CGOTT_03465): Thymidylate synthase [K00560; EC 2.1.1.45]
- glyA1 (CGOTT_04055): Serine hydroxymethyltransferase 1 [K00600; EC 2.1.2.1]
